A KEGG organism pathway
Organism: Cryptococcus bacillisporus (Eukaryotes > Fungi > Basidiomycetes > Tremellomycetes)
Genes are placed on KEGG's reference pathway by orthology. The organism may not use every step.

## Reaction sequence 1 (genes listed for only part of it)
Step 1: Pantothenate => D-4'-Phosphopantothenate. ATP + Pantothenate <=> ADP + D-4'-Phosphopantothenate (R03018, EC 2.7.1.33). Catalysed by type II pantothenate kinase: I312_102167 (91982215).
Step 2: D-4'-Phosphopantothenate => (R)-4'-Phosphopantothenoyl-L-cysteine. ATP + D-4'-Phosphopantothenate + L-Cysteine <=> AMP + Diphosphate + (R)-4'-Phosphopantothenoyl-L-cysteine (R04230, EC 6.3.2.51). Catalysed by phosphopantothenate---cysteine ligase (ATP): I312_104486 (91984531).
Step 3: (R)-4'-Phosphopantothenoyl-L-cysteine => Pantetheine 4'-phosphate. (R)-4'-Phosphopantothenoyl-L-cysteine <=> Pantetheine 4'-phosphate + CO2 (R03269, EC 4.1.1.36). Catalysed by phosphopantothenoylcysteine decarboxylase: I312_102683 (91982730), I312_106769 (91986812).
Step 4: Pantetheine 4'-phosphate <=> Dephospho-CoA. Reaction R03035. No gene is listed for this step.
Step 5: Dephospho-CoA => CoA. ATP + Dephospho-CoA <=> ADP + CoA (R00130, EC 2.7.1.24). Catalysed by dephospho-CoA kinase: I312_102092 (91982140).

## Reaction sequence 2 (genes listed for only part of it)
Step 1: L-Valine <=> 3-Methyl-2-oxobutanoic acid. L-Valine + 2-Oxoglutarate <=> 3-Methyl-2-oxobutanoic acid + L-Glutamate (R01214, EC 2.6.1.42). Catalysed by branched-chain amino acid aminotransferase: I312_105865 (91985910), I312_106532 (91986575).
Step 2: 3-Methyl-2-oxobutanoic acid => 2-Dehydropantoate. Reaction R01226. No gene is listed for this step.
Step 3: 2-Dehydropantoate <=> (R)-Pantoate. (R)-Pantoate + NADP+ <=> 2-Dehydropantoate + NADPH + H+ (R02472, EC 1.1.1.169). Catalysed by 2-dehydropantoate 2-reductase: I312_103910 (91983955), I312_105656 (91985701).
Step 4: New starting compound: L-Aspartate => beta-Alanine. Reaction R00489. No gene is listed for this step.
Step 5: (R)-Pantoate + beta-Alanine => Pantothenate. ATP + (R)-Pantoate + beta-Alanine <=> AMP + Diphosphate + Pantothenate (R02473, EC 6.3.2.1). Catalysed by pantoate--beta-alanine ligase: I312_103566 (91983611).

## Further reactions
- 3-Aminopropanal => beta-Alanine. 3-Aminopropanal + NAD+ + H2O <=> beta-Alanine + NADH + H+ (R00904, EC 1.2.1.3). Catalysed by aldehyde dehydrogenase (NAD+): I312_100469 (91980517), I312_100664 (91980712), I312_104065 (91984110), I312_106401 (91986444).
- CoA + Apo-[acyl-carrier protein] => Acyl-carrier protein + Adenosine 3',5'-bisphosphate. CoA + Apo-[acyl-carrier protein] <=> Adenosine 3',5'-bisphosphate + Acyl-carrier protein (R01625, EC 2.7.8.7, 2.7.8.-). Catalysed by holo-[acyl-carrier protein] synthase: I312_103124 (91983169); 4'-phosphopantetheinyl transferase: I312_105097 (91985142).
- Pyruvate => (S)-2-Acetolactate. (S)-2-Acetolactate + CO2 <=> 2 Pyruvate (R00226, EC 2.2.1.6). Catalysed by acetolactate synthase I/II/III large subunit: I312_102642 (91982689); acetolactate synthase I/III small subunit: I312_106480 (91986523).
- (S)-2-Acetolactate => (R)-2,3-Dihydroxy-3-methylbutanoate. (R)-2,3-Dihydroxy-3-methylbutanoate + NADP+ <=> (S)-2-Acetolactate + NADPH + H+ (R04439, EC 1.1.1.86). Catalysed by ketol-acid reductoisomerase: I312_103928 (91983973).
- (R)-2,3-Dihydroxy-3-methylbutanoate => 3-Methyl-2-oxobutanoic acid. (R)-2,3-Dihydroxy-3-methylbutanoate <=> 3-Methyl-2-oxobutanoic acid + H2O (R04441, EC 4.2.1.9). Catalysed by dihydroxy-acid dehydratase: I312_105686 (91985731).
- 5,6-Dihydrouracil => 3-Ureidopropionate. 5,6-Dihydrouracil + H2O <=> 3-Ureidopropionate (R02269, EC 3.5.2.2). Catalysed by dihydropyrimidinase: I312_103813 (91983858).
- Pantetheine => Pantetheine 4'-phosphate. ATP + Pantetheine <=> ADP + Pantetheine 4'-phosphate (R02971, EC 2.7.1.33). Catalysed by type II pantothenate kinase: I312_102167.
- N-((R)-Pantothenoyl)-L-cysteine => (R)-4'-Phosphopantothenoyl-L-cysteine. ATP + N-((R)-Pantothenoyl)-L-cysteine <=> ADP + (R)-4'-Phosphopantothenoyl-L-cysteine (R04391, EC 2.7.1.33). Catalysed by type II pantothenate kinase: I312_102167.

The pathway described above: Pantothenate and CoA biosynthesis - Cryptococcus bacillisporus
KEGG pathway cbas00770
Class: Metabolism > Metabolism of cofactors and vitamins

## Modules complete in this genome
- Valine/isoleucine biosynthesis, pyruvate => valine / 2-oxobutanoate => isoleucine (M00019)
